# mitochondrial complex V (ATP synthase) deficiency nuclear type 7

Organism: Mus musculus
Source: Rat Genome Database disease ontology annotations
Evidence codes: ISO sequence orthology

A mitochondrial complex V (ATP synthase) deficiency that has material basis in homozygous or compound heterozygous mutation in the ATP5PO gene on chromosome 21q22.11.

Genes annotated directly (1):
- Atp5po (ATP synthase peripheral stalk subunit OSCP): ISO from OMIM; ISO from ClinVar PMID:25741868

Identifier: DOID:0070464
Synonyms: ATP5PO-RELATED CONDITION; MC5DN7
Parent terms: is a autosomal recessive disease; is a mitochondrial complex V (ATP synthase) deficiency
